Organism: Acanthamoeba castellanii str. Neff. Proteins placed by automatic annotation (unreviewed entries).

Sub-pathway: (R)-mevalonate from acetyl-CoA
Step 2 of 3: hydroxymethylglutaryl-CoA synthase (EC 2.3.3.10). Genes: ACA1_048170 (L8GE89)
  acetoacetyl-CoA + acetyl-CoA + H2O = (3S)-3-hydroxy-3-methylglutaryl-CoA + CoA + H(+) [RHEA:10188]
Step 3 of 3: hydroxymethylglutaryl-CoA reductase (NADPH) (EC 1.1.1.34). Genes: ACA1_275640 (L8GQW8), ACA1_063120 (L8GYD5)
  (R)-mevalonate + 2 NADP(+) + CoA = (3S)-3-hydroxy-3-methylglutaryl-CoA + 2 NADPH + 2 H(+) [RHEA:15989]

Pathway: (R)-mevalonate biosynthesis (metabolic intermediate biosynthesis) in Acanthamoeba castellanii str. Neff.
